Phenylalanine metabolism - Flavobacterium nakdongense
KEGG pathway fnd00360
Organism: Flavobacterium nakdongense (Prokaryotes > Bacteria > Bacteroidota > Flavobacterium)
Genes are placed on KEGG's reference pathway by orthology. The organism may not use every step.
Only part of this genome's gene assignments is listed here.
Class: Metabolism > Amino acid metabolism

## Reactions
Phenylacetyl-CoA => 2-(1,2-Epoxy-1,2-dihydrophenyl)acetyl-CoA. Phenylacetyl-CoA + Oxygen + NADPH + H+ <=> 2-(1,2-Epoxy-1,2-dihydrophenyl)acetyl-CoA + H2O + NADP+ (R09838, EC 1.14.13.149). Catalysed by ring-1,2-phenylacetyl-CoA epoxidase subunit PaaE: RF683_00180.
(3S)-3-Hydroxyadipyl-CoA => 3-Oxoadipyl-CoA. (3S)-3-Hydroxyadipyl-CoA + NAD+ <=> 3-Oxoadipyl-CoA + NADH + H+ (R06941, EC 1.1.1.157). Catalysed by 3-hydroxybutyryl-CoA dehydrogenase: RF683_05790.
